Organism: Lolium perenne
Source: MapMan bin assignment (PLAZA 5.0)

Genes assigned to this bin (1):
- V3.Lp_chr3_0G11052

MapMan bin: Lipid metabolism > fatty acid biosynthesis > citrate shuttle > ATP-dependent citrate lyase heterodimer > beta chain
Identifier: 5.1.1.2.2
Parent bin: Lipid metabolism > fatty acid biosynthesis > citrate shuttle > ATP-dependent citrate lyase heterodimer
